Organism: Homo sapiens
Evidence: text mining, prediction, high-throughput screens or automatic expansion of pathway diagrams; not curated as such by hand

Text-mined or predicted regulation:
- E2F4 (Transcription factor E2F4) regulates transcription of [this gene product] [HTRIdb, PAZAR, DoRothEA confidence D; PMID 17531812]
- GLI1 (Transcription activator GLI1) represses transcription of [this gene product] [TFactS, DoRothEA confidence D; PMID 11719506]
- Transcription factors without a cited paper, each regulates transcription of [this gene product]: CEBPA, ETS1, FOS, FOXA1, GATA2, GATA3, HNF4A, TFAP2C [PAZAR, DoRothEA confidence D]; CTCF [ENCODE-proximal, PAZAR, DoRothEA confidence D]; E2F1 [RegNetwork, TRED, DoRothEA confidence D]; EBF1 [ENCODE-proximal]; ZFX [ReMap, DoRothEA confidence D]

Target: SH3GLB1
Identifier: Q9Y371
Protein name: Endophilin-B1